Neisseria meningitidis FDAARGOS_212

Carbohydrate-active enzymes of this genome, by CAZy family (locus or protein name [GenBank protein]).
Taxonomy ID: 487
Lineage: cellular organisms; Bacteria; Pseudomonadati; Pseudomonadota; Betaproteobacteria; Neisseriales; Neisseriaceae; Neisseria
Glycoside Hydrolases (GH) in 9 proteins; GlycosylTransferases (GT) in 23 proteins; Carbohydrate Esterases (CE) in 1 proteins; Carbohydrate-Binding Modules (CBM) in 3 proteins

GH3
  A6J51_01110 [ARC11455.1]
GH23
  A6J51_08345 [ARC12571.1]
  A6J51_05200 [ARC12095.1]
GH23+CBM50+CBM50
  A6J51_09285 [ARC12720.1]
GH65
  A6J51_05955 [ARC12219.1]
GH102
  A6J51_03735 [ARC13358.1]
GH103
  A6J51_09385 [ARC12738.1]
GH108
  A6J51_11005 [ARC13003.1]
GHnc
  A6J51_09875 [ARC12821.1]
GT2
  A6J51_05305 [ARC12115.1]
  A6J51_06825 [ARC12356.1]
  A6J51_00525 (fragment) [ARC11359.1]
  A6J51_09675 [AVI44782.1]
GT4
  A6J51_12260 (fragment) [ARC13487.1]
  A6J51_06820 [ARC12355.1]
  A6J51_12265 (fragment) [ARC13200.1]
  A6J51_01540 [ARC11524.1]
  A6J51_01535 [ARC11523.1]
  A6J51_02630 [ARC11697.1]
GT9
  A6J51_03940 [ARC11905.1]
  A6J51_07890 [ARC12505.1]
GT19
  A6J51_02785 [ARC11719.1]
GT25
  A6J51_05310 [ARC12116.1]
  A6J51_05320 [ARC12118.1]
GT28
  A6J51_06150 [ARC12248.1]
GT30
  A6J51_03830 [ARC11888.1]
GT38
  A6J51_03405 [ARC11828.1]
GT51
  A6J51_01455 [ARC11509.1]
  A6J51_05785 [ARC12190.1]
GT52
  A6J51_11640 [ARC13101.1]
GT107+GT107
  A6J51_03370 [ARC11822.1]
GT119
  A6J51_06145 [ARC13382.2]
CE11
  A6J51_03805 [ARC11885.1]
CBM50
  A6J51_03280 [ARC11807.1]
CBM50+CBM50
  A6J51_08155 [ARC12541.1]